Secondary metabolism > terpenoids > methylerythritol phosphate (MEP) pathway > 4-diphosphocytidyl-2-C-methyl-D-erythritol kinase
Medicago truncatula, MapMan bin assignment (PLAZA 5.0)

Identifier: 9.1.2.5
Parent bin: Secondary metabolism > terpenoids > methylerythritol phosphate (MEP) pathway

Genes assigned to this bin (1):
- Medtr3g437340
